One subsystem of AGORA2 Salmonella enterica subsp enterica serovar Agona str 01 O 05, a genome-scale metabolic model of Salmonella enterica subsp enterica serovar Agona str 01 O 05, version 2.01: 22 reactions and 20 genes.

1. oxidoreductase, EC 1.14.13.-
   2-Octaprenyl-3-methyl-6-methoxy-1,4-benzoquinone + NADPH + O2 -> H2O + NADP+ + 2-Octaprenyl-3-methyl-5-hydroxy-6-methoxy-1,4-benzoquinone  (cytosol)
   Genes: WP_000184624.1 or SA01_RS09745

2. 3-demethylubiquinone-9 3-o-methyltransferase, EC 2.1.1.64
   S-Adenosyl-L-methionine + 2-Octaprenyl-3-methyl-5-hydroxy-6-methoxy-1,4-benzoquinone <-> S-Adenosyl-L-homocysteine + Ubiquinone-8  (cytosol)
   Genes: SA01_RS13235

3. Chorismate pyruvate lyase, EC 4.1.3.40
   chorismate -> 4-hydroxybenzoate + Pyruvate  (cytosol)
   Genes: SA01_RS14695 or WP_000019230.1

4. Hydroxybenzoate octaprenyltransferase, EC 2.5.1.39
   4-hydroxybenzoate + all-trans-Octaprenyl diphosphate -> 3-Octaprenyl-4-hydroxybenzoate + Diphosphate  (cytosol)
   Genes: SA01_RS14690

5. Octaprenyl-hydroxybenzoate decarboxylase, EC 4.1.1.-
   3-Octaprenyl-4-hydroxybenzoate + H+ -> 2-Octaprenylphenol + CO2  (cytosol)
   Genes: SA01_RS24560 or SA01_RS07505 or SA01_RS12850

6. R04987, EC 1.14.13.-
   2-Octaprenylphenol + H+ + NADPH + O2 -> 2-Octaprenyl-6-hydroxyphenol + H2O + NADP+  (cytosol)
   Genes: SA01_RS24530

7. 2-octaprenyl-6-hydroxyphenol methylase, EC 2.1.1.222, 2.1.1.64
   2-Octaprenyl-6-hydroxyphenol + S-Adenosyl-L-methionine -> 2-Octaprenyl-6-methoxyphenol + S-Adenosyl-L-homocysteine + H+  (cytosol)
   Genes: SA01_RS13235

8. 2-octaprenyl-6-methoxyphenol hydroxylase, EC 1.14.13.-
   2-Octaprenyl-6-methoxyphenol + O2 -> 2-Octaprenyl-6-methoxy-1,4-benzoquinone + H2O  (cytosol)
   Genes: SA01_RS08190

9. 2-octaprenyl-6-methoxyphenol hydroxylase (anaerobic), EC 1.14.13.-
   2-Octaprenyl-6-methoxyphenol + 2 ATP + 3 H2O + NAD+ -> 2-Octaprenyl-6-methoxy-1,4-benzoquinol + 2 ADP + 3 H+ + NADH + 2 phosphate  (cytosol)

10. 2-Octaprenyl-6-methoxy-benzoquinol methylase, EC 2.1.1.201
   2-Octaprenyl-6-methoxy-1,4-benzoquinol + S-Adenosyl-L-methionine -> 2-Octaprenyl-3-methyl-6-methoxy- 1,4-benzoquinol + S-Adenosyl-L-homocysteine + H+  (cytosol)

11. 2-Octaprenyl-3-methyl-6-methoxy-1,4-benzoquinol hydroxylase (anaerobic), EC 1.14.13.-
   2-Octaprenyl-3-methyl-6-methoxy- 1,4-benzoquinol + 2 ATP + 3 H2O + NAD+ -> 2-Octaprenyl-3-methyl-5-hydroxy-6-methoxy-1,4-benzoquinol + 2 ADP + 3 H+ + NADH + 2 phosphate  (cytosol)

12. 3-Dimethylubiquinonol 3-methyltransferase, EC 2.1.1.64
   2-Octaprenyl-3-methyl-5-hydroxy-6-methoxy-1,4-benzoquinol + S-Adenosyl-L-methionine -> S-Adenosyl-L-homocysteine + H+ + Ubiquinol-8  (cytosol)

13. 2-Octaprenylphenol hydroxylase (anaerobic)
   2-Octaprenylphenol + 2 ATP + 3 H2O + NAD+ -> 2-Octaprenyl-6-hydroxyphenol + 2 ADP + 3 H+ + NADH + 2 phosphate  (cytosol)

14. isochorismate synthase, EC 5.4.99.6
   chorismate <-> Isochorismate  (cytosol)
   Genes: SA01_RS13095 or SA01_RS28390 or SA01_RS13095 or SA01_RS13095

15. 2-succinyl-5-enolpyruvyl-6-hydroxy-3-cyclohexene-1-carboxylic-acid synthase, EC 2.2.1.9
   2-Oxoglutarate + H+ + Isochorismate -> 2-Succinyl-5-enolpyruvyl-6-hydroxy-3-cyclohexene-1-carboxylate + CO2  (cytosol)
   Genes: SA01_RS13100

16. 2-succinyl-6-hydroxy-2,4-cyclohexadiene-1-carboxylate synthase, EC 4.2.99.20
   2-Succinyl-5-enolpyruvyl-6-hydroxy-3-cyclohexene-1-carboxylate -> 2-Succinyl-6-hydroxy-2,4-cyclohexadiene-1-carboxylate + Pyruvate  (cytosol)
   Genes: SA01_RS13105 or WP_000979145.1

17. O-succinylbenzoate-CoA synthase, EC 4.2.1.-
   2-Succinyl-6-hydroxy-2,4-cyclohexadiene-1-carboxylate -> H2O + o-Succinylbenzoate  (cytosol)
   Genes: WP_001255553.1 or SA01_RS13115

18. o-succinylbenzoate-CoA ligase, EC 6.2.1.26
   ATP + CoA + o-Succinylbenzoate -> AMP + Diphosphate + O-Succinylbenzoyl-CoA  (cytosol)
   Genes: SA01_RS13120

19. 1,4-dihydroxy-2-naphthoyl-CoA synthase
   H+ + O-Succinylbenzoyl-CoA -> 1,4-Dihydroxy-2-naphthoyl-CoA + H2O  (cytosol)
   Genes: SA01_RS13110

20. naphthoate synthase, EC 4.1.3.36
   O-Succinylbenzoyl-CoA -> CoA + 1,4-Dihydroxy-2-naphthoate  (cytosol)
   Genes: SA01_RS13110

21. 1,4-dihydroxy-2-naphthoate octaprenyltransferase, EC 2.5.1.74
   1,4-Dihydroxy-2-naphthoate + H+ + all-trans-Octaprenyl diphosphate -> 2-Demethylmenaquinol 8 + CO2 + Diphosphate  (cytosol)

22. S-adenosylmethione:2-demthylmenaquinole methyltransferase (menaquinone 8), EC 2.1.1.163
   2-Demethylmenaquinol 8 + S-Adenosyl-L-methionine -> S-Adenosyl-L-homocysteine + H+ + Menaquinol 8  (cytosol)

Subsystem: Ubiquinone and other terpenoid-quinone biosynthesis